A KEGG organism pathway
Organism: Thermosphaera chiliense (Prokaryotes > Archaea > Thermoproteota > Thermosphaera)
Derived from the reference map by orthology, which does not show that the pathway is active here.
Only part of this genome's gene assignments is listed here.

Genes
  IMZ38_05460: acetyl-CoA acetyltransferase [K00626; EC 2.3.1.9]
  IMZ38_06150: triphosphoribosyl-dephospho-CoA synthase [K05966; EC 2.4.2.52]
  IMZ38_03895: flagellin [K07325]
  IMZ38_03865: type II/IV secretion system ATPase subunit [K07332]

Name of this pathway: Two-component system - Thermosphaera chiliense
KEGG pathway tcs02020
Class: Environmental Information Processing > Signal transduction
